Organism: Dyadobacter psychrotolerans. Proteins placed by automatic annotation (unreviewed entries).

Member: tRNA (guanine(46)-N(7))-methyltransferase (EC 2.1.1.33). Genes: trmB (E0F88_07655, A0A4R5DV96)
  guanosine(46) in tRNA + S-adenosyl-L-methionine = N(7)-methylguanosine(46) in tRNA + S-adenosyl-L-homocysteine [RHEA:42708]

Pathway: N(7)-methylguanine-tRNA biosynthesis (trna modification) in Dyadobacter psychrotolerans.
